UMP biosynthesis via de novo pathway in Acanthocheilonema viteae

Class: Pyrimidine metabolism. Proteins placed by automatic annotation (unreviewed entries).

Sub-pathway: orotate from (S)-dihydroorotate (quinone route)
Step 1 of 1: dihydroorotate dehydrogenase (quinone) (EC 1.3.5.2). Genes: NAV_LOCUS652 (A0A498RYC7)
  (S)-dihydroorotate + a quinone = orotate + a quinol [RHEA:30187]

Not placed at a step:
Other members. Genes: NAV_LOCUS6140 (A0A498SQB5)
